16bestgem Ectocarpus crouaniorum 2c MALE: Reactions with no subsystem (part 8 of 13)
Organism: Ectocarpus crouaniorum
1077 reactions and 3279 genes.

603. CYP88D6
   β-amyrin + 2 dioxygen + 2 a reduced [NADPH-hemoprotein reductase] -> 11-oxo-β-amyrin + 3 H2O + 2 an oxidized [NADPH-hemoprotein reductase]  (cytosol)
   Genes: (E_crouaniorum_2c_M_contig4_12189_1 and E_crouaniorum_2c_M_contig4_12187_1 and E_crouaniorum_2c_M_contig4_12190_1) or (E_crouaniorum_2c_M_contig4_12187_1) or (E_crouaniorum_2c_M_contig4_12190_1)

604. RXN-13506
   3 dioxygen + 11-oxo-β-amyrin + 3 a reduced [NADPH-hemoprotein reductase] -> glycyrrhetinate + 3 an oxidized [NADPH-hemoprotein reductase] + 4 H2O + H+  (cytosol)
   Genes: (E_crouaniorum_2c_M_contig55_14930_1 and E_crouaniorum_2c_M_contig1_91_1 and E_crouaniorum_2c_M_contig38_11318_1) or (E_crouaniorum_2c_M_contig15_3216_1)

605. tRNA pseudouridine synthase
   a uridine38/39 in tRNA -> a pseudouridine38/39 in tRNA  (cytosol)
   Genes: (E_crouaniorum_2c_M_contig3_9050_1) or (E_crouaniorum_2c_M_contig2_5453_1) or (E_crouaniorum_2c_M_contig16_3406_1) or (E_crouaniorum_2c_M_contig23_7059_1) or (E_crouaniorum_2c_M_contig28_8369_1)

606. m7GpppN-mRNA hydrolase
   a 5'-(N7-methyl 5'-triphosphoguanosine)-(ribonucleotide)-[mRNA] + H2O -> N7-methylguanosine 5'-diphosphate + a 5'-phosphopurine-[mRNA] + 2 H+  (cytosol)
   Genes: (E_crouaniorum_2c_M_contig55_14898_1) or (E_crouaniorum_2c_M_contig12_1888_1)

607. m7GpppX diphosphatase
   a 5'-(N7-methyl 5'-triphosphoguanosine)-(ribonucleotide)-[mRNA] + H2O -> N7-methylguanosine 5'-phosphate + a diphospho-5'-ribonucleotide-[mRNA] + 2 H+  (cytosol)
   Genes: (E_crouaniorum_2c_M_contig9_17546_1) or (E_crouaniorum_2c_M_contig9_17395_1) or (E_crouaniorum_2c_M_contig21_6146_1 and E_crouaniorum_2c_M_contig44_12868_1)

608. (S)-ethylmalonyl-CoA carboxy-lyase (butanoyl-CoA-forming)
   (2S)-ethylmalonyl-CoA + H+ -> butanoyl-CoA + CO2  (cytosol)
   Genes: E_crouaniorum_2c_M_contig18_4223_1

609. RXN-18368
   butanoyl-CoA + L-carnitine -> CoA + O-butanoyl-L-carnitine  (cytosol)
   Genes: (E_crouaniorum_2c_M_contig2_5463_1) or (E_crouaniorum_2c_M_contig19_4885_1)

610. 3-isopropylmalate dehydrogenase
   (2R,3S)-3-isopropylmalate + NAD+ -> 4-methyl-2-oxopentanoate + CO2 + NADH  (cytosol)
   Genes: E_crouaniorum_2c_M_contig6_15387_1

611. 4-methyl-2-oxopentanoate dehydrogenase (lipoamide)
   4-methyl-2-oxopentanoate + a [BCAA dehydrogenase E2 protein] N6-lipoyl-L-lysine + H+ -> a [apo BCAA dehydrogenase E2 protein] N6-S-[3-methylbutanoyl]dihydrolipoyl-L-lysine + CO2  (cytosol)
   Genes: (E_crouaniorum_2c_M_contig67_16073_1) or (E_crouaniorum_2c_M_contig4_11598_1) or (E_crouaniorum_2c_M_contig32_9867_1) or (E_crouaniorum_2c_M_contig12_2069_1)

612. Sulfur:oxygen oxidoreductase
   S-sulfanylglutathione + dioxygen + H2O -> glutathione + sulfite + 2 H+  (cytosol)
   Genes: E_crouaniorum_2c_M_contig35_10569_1

613. 3-isopropylmalate dehydratase
   (2R,3S)-3-isopropylmalate <-> (2S)-2-isopropylmalate  (cytosol)
   Genes: (E_crouaniorum_2c_M_contig1_23_1) or (E_crouaniorum_2c_M_contig30_9430_1) or (E_crouaniorum_2c_M_contig8_16825_1)

614. ent-kaurenoic acid oxidase
   ent-kaur-16-en-19-oate + 3 dioxygen + 3 a reduced [NADPH-hemoprotein reductase] -> gibberellin A12 + 4 H2O + 3 an oxidized [NADPH-hemoprotein reductase] + H+  (cytosol)
   Genes: (E_crouaniorum_2c_M_contig4_12189_1 and E_crouaniorum_2c_M_contig4_12187_1 and E_crouaniorum_2c_M_contig4_12190_1) or (E_crouaniorum_2c_M_contig4_12187_1) or (E_crouaniorum_2c_M_contig4_12190_1)

615. RXN-13191
   magnesium-protoporphyrin IX 13-monomethyl ester + 3 NADPH + 2 H+ + 3 dioxygen -> 3,8-divinyl protochlorophyllide a + 3 NADP+ + 5 H2O  (cytosol)
   Genes: (E_crouaniorum_2c_M_contig9_17442_1) or (E_crouaniorum_2c_M_contig1_517_1) or (E_crouaniorum_2c_M_contig195_4931_1 and E_crouaniorum_2c_M_contig267_7963_1)

616. RXN1F-72
   3,8-divinyl protochlorophyllide a + NADPH + H+ -> protochlorophyllide a + NADP+  (cytosol)
   Genes: E_crouaniorum_2c_M_contig41_12455_1

617. ATP-dependent ferredoxin:protochlorophyllide-a 7,8-oxidoreductase
   protochlorophyllide a + 2 a reduced ferredoxin [iron-sulfur] cluster + 2 ATP + 2 H2O -> chlorophyllide a + 2 an oxidized ferredoxin [iron-sulfur] cluster + 2 ADP + 2 phosphate  (cytosol)
   Genes: (E_crouaniorum_2c_M_contig209_6050_1) or (E_crouaniorum_2c_M_contig203_6045_1)

618. NADPH-protochlorophyllide oxidoreductase
   protochlorophyllide a + NADPH + H+ + hν -> chlorophyllide a + NADP+  (cytosol)
   Genes: (E_crouaniorum_2c_M_contig26_7863_1) or (E_crouaniorum_2c_M_contig55_14962_1) or (E_crouaniorum_2c_M_contig26_7862_1)

619. L-threo-7,8-dihydrobiopterin:NADP+ oxidoreductase
   sepiapterin + NADPH + H+ -> L-threo-7,8-dihydrobiopterin + NADP+  (cytosol)
   Genes: E_crouaniorum_2c_M_contig42_12721_1

620. RXN-13225
   3 S-adenosyl-L-methionine + an N-terminal-(A/S)PK-[protein] -> 3 S-adenosyl-L-homocysteine + an N terminal N,N,N-trimethyl-(A/S)PK-[protein] + 3 H+  (cytosol)
   Genes: E_crouaniorum_2c_M_contig18_4121_1

621. RXN-13226
   2 S-adenosyl-L-methionine + an N-terminal-PPK-[protein] -> 2 S-adenosyl-L-homocysteine + an N terminal N,N-dimethyl-PPK-[protein] + 2 H+  (cytosol)
   Genes: E_crouaniorum_2c_M_contig18_4121_1

622. long-chain fatty acid [acyl-carrier-protein] ligase
   tetradecanoate + a soluble [acyl-carrier protein] + ATP -> a myristoyl-[acp] + AMP + diphosphate  (cytosol)
   Genes: E_crouaniorum_2c_M_contig11_1409_1

623. PGP phosphatase
   phosphatidylglycerolphosphate (1-oleoyl, 2-palmitoyl) + H2O -> 1-oleoyl-2-palmitoyl-phosphatidylglycerol + phosphate  (cytosol)
   Genes: (E_crouaniorum_2c_M_contig55_14881_1) or (E_crouaniorum_2c_M_contig9_17638_1) or (E_crouaniorum_2c_M_contig5_14094_1) or (E_crouaniorum_2c_M_contig20_6036_1)

624. 15-cis-phytoene synthase
   2 geranylgeranyl diphosphate -> 15-cis-phytoene + 2 diphosphate  (cytosol)
   Genes: (E_crouaniorum_2c_M_contig10_958_1) or (E_crouaniorum_2c_M_contig22_6664_1) or (E_crouaniorum_2c_M_contig5_14109_1)

625. 15-cis-phytoene desaturase
   15-cis-phytoene + 2 a plastoquinone -> 9,15,9'-tri-cis-ζ-carotene + 2 a plastoquinol  (cytosol)
   Genes: (E_crouaniorum_2c_M_contig47_13309_1) or (E_crouaniorum_2c_M_contig9_17412_1) or (E_crouaniorum_2c_M_contig7_16231_1)

626. RXN-13334
   a 1-phosphatidyl-1D-myo-inositol 4-phosphate + H2O -> a 1,2-diacyl-sn-glycerol + D-myo-inositol (1,4)-bisphosphate + H+  (cytosol)
   Genes: (E_crouaniorum_2c_M_contig42_12721_1) or (E_crouaniorum_2c_M_contig2_5605_1) or (E_crouaniorum_2c_M_contig12_1997_1)

627. S-Adenosyl-L-methionine:uroporphyrin-III C-methyltransferase
   2 S-adenosyl-L-methionine + uroporphyrinogen-III -> 2 S-adenosyl-L-homocysteine + precorrin-2 + H+  (cytosol)
   Genes: E_crouaniorum_2c_M_contig21_6150_1

628. palmitoyl-CoA hydrolase
   (5Z,8Z,11Z,14Z,17Z)-icosapentaenoyl-CoA + H2O -> (5Z,8Z,11Z,14Z,17Z)-icosapentaenoate + CoA + H+  (cytosol)
   Genes: (E_crouaniorum_2c_M_contig23_7104_1) or (E_crouaniorum_2c_M_contig45_13133_1) or (E_crouaniorum_2c_M_contig11_1696_1)

629. palmitoyl-CoA hydrolase
   dihomo γ-linolenoyl-CoA + H2O -> di-homo-γ-linolenate + CoA + H+  (cytosol)
   Genes: (E_crouaniorum_2c_M_contig23_7104_1) or (E_crouaniorum_2c_M_contig45_13133_1) or (E_crouaniorum_2c_M_contig11_1696_1)

630. RXN-13507
   lupeol + 3 a reduced [NADPH-hemoprotein reductase] + 3 dioxygen -> betulinate + 3 an oxidized [NADPH-hemoprotein reductase] + 4 H2O + H+  (cytosol)
   Genes: (E_crouaniorum_2c_M_contig4_12189_1 and E_crouaniorum_2c_M_contig4_12187_1 and E_crouaniorum_2c_M_contig4_12190_1) or (E_crouaniorum_2c_M_contig4_12187_1) or (E_crouaniorum_2c_M_contig4_12190_1)

631. RXN-13508
   α-amyrin + 3 a reduced [NADPH-hemoprotein reductase] + 3 dioxygen -> ursolate + 3 an oxidized [NADPH-hemoprotein reductase] + 4 H2O + H+  (cytosol)
   Genes: (E_crouaniorum_2c_M_contig4_12189_1 and E_crouaniorum_2c_M_contig4_12187_1 and E_crouaniorum_2c_M_contig4_12190_1) or (E_crouaniorum_2c_M_contig4_12187_1) or (E_crouaniorum_2c_M_contig4_12190_1)

632. RXN-13588
   3 S-adenosyl-L-methionine + [fructose-bisphosphate aldolase]-lysine -> 3 S-adenosyl-L-homocysteine + a [fructose-bisphosphate aldolase]-N6,N6,N6-trimethyl-L-lysine + 3 H+  (cytosol)
   Genes: (E_crouaniorum_2c_M_contig56_15021_1) or (E_crouaniorum_2c_M_contig9_17206_1) or (E_crouaniorum_2c_M_contig1_794_1)

633. mycophenolic acid O-acyl-glucuronide-ester hydrolase
   mycophenolic acid O-acyl-glucuronide + H2O -> mycophenolate + D-glucopyranuronate + H+  (cytosol)
   Genes: E_crouaniorum_2c_M_contig6_15515_1

634. RXN-13684
   a mercapturate + H2O -> an L-cysteine-S-conjugate + acetate  (cytosol)
   Genes: (E_crouaniorum_2c_M_contig9_17257_1) or (E_crouaniorum_2c_M_contig14_2742_1)

635. RXN-13685
   2 an oxidized adrenodoxin + NADPH -> 2 a reduced adrenodoxin + NADP+ + H+  (cytosol)
   Genes: (E_crouaniorum_2c_M_contig14_2969_1) or (E_crouaniorum_2c_M_contig2_5413_1) or (E_crouaniorum_2c_M_contig28_8338_1)

636. 3-Hydroxy-2-methylpropanoyl-CoA hydrolase
   3-hydroxy-isobutanoyl-CoA + H2O -> 3-hydroxy-isobutanoate + H+ + CoA  (cytosol)
   Genes: (E_crouaniorum_2c_M_contig3_9127_1) or (E_crouaniorum_2c_M_contig12_1928_1)

637. (R)-2-hydroxybutane-1,2,4-tricarboxylate hydro-lyase [(1R,2S)-1-hydroxybutane-1,2,4-tricarboxylate-forming]
   (2R)-homocitrate -> (1R,2S)-homoisocitrate  (cytosol)
   Genes: (E_crouaniorum_2c_M_contig8_16825_1) or (E_crouaniorum_2c_M_contig6_15275_1)

638. thiol S-methyltransferase
   S-adenosyl-L-methionine + thiobenzoate -> (S)-methyl thiobenzoate + S-adenosyl-L-homocysteine + H+  (cytosol)
   Genes: E_crouaniorum_2c_M_contig47_13335_1

639. thiol S-methyltransferase
   S-adenosyl-L-methionine + thiophenol -> thioanisole + S-adenosyl-L-homocysteine  (cytosol)
   Genes: E_crouaniorum_2c_M_contig47_13335_1

640. thiol S-methyltransferase
   S-adenosyl-L-methionine + furfuryl thiol -> furfuryl methyl sulfide + S-adenosyl-L-homocysteine + H+  (cytosol)
   Genes: E_crouaniorum_2c_M_contig47_13335_1

641. RXN-13927
   a (2S)-2-hydroxycarboxylate + NAD+ <-> a 2-oxo carboxylate + NADH + H+  (cytosol)
   Genes: E_crouaniorum_2c_M_contig22_6544_1

642. RXN-13961
   a 14α-methylsteroid + 3 dioxygen + 3 a reduced [NADPH-hemoprotein reductase] -> a Δ14steroid + formate + 4 H2O + 3 an oxidized [NADPH-hemoprotein reductase] + H+  (cytosol)
   Genes: E_crouaniorum_2c_M_contig4_11615_1

643. ADAR1
   H+ + an adenine in double-stranded RNA + H2O -> a hypoxanthine in double-stranded RNA + ammonium  (cytosol)
   Genes: E_crouaniorum_2c_M_contig10_992_1

644. ADAR1
   H+ + an adenine37 in tRNAala + H2O <-> a hypoxanthine37 in tRNAala + ammonium  (cytosol)
   Genes: (E_crouaniorum_2c_M_contig33_10045_1) or (E_crouaniorum_2c_M_contig10_992_1) or (E_crouaniorum_2c_M_contig5_13778_1)

645. ADAR1
   H+ + an adenine34 in tRNA + H2O -> a hypoxanthine 34 in tRNAs + ammonium  (cytosol)
   Genes: E_crouaniorum_2c_M_contig39_11475_1

646. RXN-14024
   a nucleoside triphosphate + 2 H2O -> 2 phosphate + 2 H+ + a nucleoside 5'-monophosphate  (cytosol)
   Genes: (E_crouaniorum_2c_M_contig11_1813_1) or (E_crouaniorum_2c_M_contig24_7301_1) or (E_crouaniorum_2c_M_contig24_7302_1 and E_crouaniorum_2c_M_contig24_7301_1) or (E_crouaniorum_2c_M_contig4_11895_1)

647. aconitate hydratase, putative / citrate hydro-lyase/aconitase, putative
   citrate <-> D-threo-isocitrate  (cytosol)
   Genes: (E_crouaniorum_2c_M_contig6_15275_1) or (E_crouaniorum_2c_M_contig8_16825_1)

648. RXN-14056
   (R)-methylmalonate-semialdehyde <-> (S)-methylmalonate-semialdehyde  (cytosol)

649. 2',3'-cyclic-nucleotide 2'-phosphodiesterase
   guanosine 2',3'-cyclic monophosphate + H2O -> guanosine 3'-monophosphate + H+  (cytosol)
   Genes: E_crouaniorum_2c_M_contig41_12518_1

650. 3'-nucleotidase
   guanosine 3'-monophosphate + H2O -> guanosine + phosphate  (cytosol)
   Genes: E_crouaniorum_2c_M_contig4_11649_1

651. Glycerophosphodiester phosphodiesterase (Glycerophosphoglycerol)
   glycerophosphoglycerol + H2O -> glycerol + sn-glycerol 3-phosphate + H+  (cytosol)
   Genes: (E_crouaniorum_2c_M_contig29_8470_1) or (E_crouaniorum_2c_M_contig108_1402_1 and E_crouaniorum_2c_M_contig29_8440_1) or (E_crouaniorum_2c_M_contig9_17232_1) or (E_crouaniorum_2c_M_contig26_7948_1 and E_crouaniorum_2c_M_contig26_7945_1 and E_crouaniorum_2c_M_contig7_16210_1 and E_crouaniorum_2c_M_contig14_2609_1 and E_crouaniorum_2c_M_contig5_13890_1 and E_crouaniorum_2c_M_contig32_9883_1 and E_crouaniorum_2c_M_contig13_2536_1 and E_crouaniorum_2c_M_contig16_3300_1 and E_crouaniorum_2c_M_contig36_10838_1 and E_crouaniorum_2c_M_contig26_7944_1) or (E_crouaniorum_2c_M_contig5_14226_1)

652. 2',3'-cyclic-nucleotide 2'-phosphodiesterase
   uridine 2'3'-cyclic monophosphate + H2O -> uridine 3'-monophosphate + H+  (cytosol)
   Genes: E_crouaniorum_2c_M_contig41_12518_1

653. 3'-nucleotidase
   uridine 3'-monophosphate + H2O -> uridine + phosphate  (cytosol)
   Genes: E_crouaniorum_2c_M_contig4_11649_1

654. GTP:uridine 5'-phosphotransferase
   GTP + uridine -> H+ + UMP + GDP  (cytosol)
   Genes: (E_crouaniorum_2c_M_contig2_5401_1) or (E_crouaniorum_2c_M_contig7_16495_1) or (E_crouaniorum_2c_M_contig6_15551_1) or (E_crouaniorum_2c_M_contig5_13917_1) or (E_crouaniorum_2c_M_contig26_7952_1)

655. 2',3'-cyclic-nucleotide 2'-phosphodiesterase
   cytidine 2',3'-cyclic monophosphate + H2O -> cytidine-3'-monophosphate + H+  (cytosol)
   Genes: E_crouaniorum_2c_M_contig41_12518_1

656. 3'-nucleotidase
   cytidine-3'-monophosphate + H2O -> phosphate + cytidine  (cytosol)
   Genes: E_crouaniorum_2c_M_contig4_11649_1

657. GTP:cytidine 5'-phosphotransferase
   cytidine + GTP -> H+ + CMP + GDP  (cytosol)
   Genes: (E_crouaniorum_2c_M_contig6_15551_1) or (E_crouaniorum_2c_M_contig7_16495_1) or (E_crouaniorum_2c_M_contig2_5401_1) or (E_crouaniorum_2c_M_contig5_13917_1) or (E_crouaniorum_2c_M_contig26_7952_1)

658. 2',3'-cyclic-nucleotide 2'-phosphodiesterase
   adenosine 2',3'-cyclic monophosphate + H2O -> H+ + adenosine 3'-monophosphate  (cytosol)
   Genes: E_crouaniorum_2c_M_contig41_12518_1

659. 3'-nucleotidase
   adenosine 3'-monophosphate + H2O -> adenosine + phosphate  (cytosol)
   Genes: E_crouaniorum_2c_M_contig4_11649_1

660. RXN-14117
   phosphoenolpyruvate + GDP + H+ -> pyruvate + GTP  (cytosol)
   Genes: (E_crouaniorum_2c_M_contig35_10723_1) or (E_crouaniorum_2c_M_contig1_728_1) or (E_crouaniorum_2c_M_contig21_6220_1) or (E_crouaniorum_2c_M_contig1_83_1) or (E_crouaniorum_2c_M_contig2_5130_1)

661. RXN-14129
   H+ + 5-fluorocytosine + H2O -> 5-fluorouracil + ammonium  (cytosol)
   Genes: E_crouaniorum_2c_M_contig39_11475_1 and E_crouaniorum_2c_M_contig25_7501_1

662. Glycerophosphodiester phosphodiesterase (Glycerophosphoserine)
   glycerophosphoserine + H2O -> H+ + sn-glycerol 3-phosphate + L-serine  (cytosol)
   Genes: (E_crouaniorum_2c_M_contig29_8470_1) or (E_crouaniorum_2c_M_contig108_1402_1 and E_crouaniorum_2c_M_contig29_8440_1) or (E_crouaniorum_2c_M_contig9_17232_1) or (E_crouaniorum_2c_M_contig26_7948_1 and E_crouaniorum_2c_M_contig26_7945_1 and E_crouaniorum_2c_M_contig7_16210_1 and E_crouaniorum_2c_M_contig14_2609_1 and E_crouaniorum_2c_M_contig5_13890_1 and E_crouaniorum_2c_M_contig32_9883_1 and E_crouaniorum_2c_M_contig13_2536_1 and E_crouaniorum_2c_M_contig16_3300_1 and E_crouaniorum_2c_M_contig36_10838_1 and E_crouaniorum_2c_M_contig26_7944_1) or (E_crouaniorum_2c_M_contig5_14226_1)

663. L-serine ammonia-lyase
   L-serine -> pyruvate + ammonium  (cytosol)
   Genes: (E_crouaniorum_2c_M_contig10_1001_1) or (E_crouaniorum_2c_M_contig18_4130_1) or (E_crouaniorum_2c_M_contig5_13790_1) or (E_crouaniorum_2c_M_contig7_16378_1 and E_crouaniorum_2c_M_contig28_8254_1) or (E_crouaniorum_2c_M_contig17_3869_1)

664. RXN-16003
   L-serine + NADP+ -> 2-aminoacetaldehyde + NADPH + CO2  (cytosol)
   Genes: E_crouaniorum_2c_M_contig2_5439_1

665. L-Serine hydro-lyase (adding indoleglycerol-phosphate)
   L-serine + (1S,2R)-1-C-(indol-3-yl)glycerol 3-phosphate -> L-tryptophan + H2O + D-glyceraldehyde 3-phosphate  (cytosol)
   Genes: (E_crouaniorum_2c_M_contig7_16378_1 and E_crouaniorum_2c_M_contig28_8254_1) or (E_crouaniorum_2c_M_contig17_3869_1) or (E_crouaniorum_2c_M_contig2_5221_1) or (E_crouaniorum_2c_M_contig9_17232_1)

666. 2,5-diamino-6-ribosylamino-4(3H)-pyrimidinone 5'-phosphate reductase (nadph)
   2,5-diamino-6-(5-phospho-D-ribosylamino)pyrimidin-4(3H)-one + NADPH + H+ -> 2,5-diamino-6-(5-phospho-D-ribitylamino)pyrimidin-4(3H)-one + NADP+  (cytosol)
   Genes: E_crouaniorum_2c_M_contig36_11007_1

667. RXN-14192
   phosphoenolpyruvate + dADP + H+ -> pyruvate + dATP  (cytosol)
   Genes: (E_crouaniorum_2c_M_contig1_728_1) or (E_crouaniorum_2c_M_contig35_10723_1) or (E_crouaniorum_2c_M_contig1_83_1) or (E_crouaniorum_2c_M_contig21_6220_1) or (E_crouaniorum_2c_M_contig2_5130_1)

668. 5-Methylcytosine aminohydrolase
   5-methylcytosine + H2O + H+ -> thymine + ammonium  (cytosol)
   Genes: E_crouaniorum_2c_M_contig39_11475_1 and E_crouaniorum_2c_M_contig25_7501_1

669. RXN-14198
   dCTP + 2 H2O -> dCMP + 2 phosphate + 2 H+  (cytosol)
   Genes: (E_crouaniorum_2c_M_contig24_7302_1 and E_crouaniorum_2c_M_contig24_7301_1) or (E_crouaniorum_2c_M_contig24_7301_1) or (E_crouaniorum_2c_M_contig4_11895_1)

670. RXN-14199
   dUTP + 2 H2O -> dUMP + 2 phosphate + 2 H+  (cytosol)
   Genes: (E_crouaniorum_2c_M_contig24_7302_1 and E_crouaniorum_2c_M_contig24_7301_1) or (E_crouaniorum_2c_M_contig4_11895_1) or (E_crouaniorum_2c_M_contig24_7301_1)

671. RXN-14200
   dTTP + 2 H2O -> dTMP + 2 phosphate + 2 H+  (cytosol)
   Genes: (E_crouaniorum_2c_M_contig24_7302_1 and E_crouaniorum_2c_M_contig24_7301_1) or (E_crouaniorum_2c_M_contig24_7301_1) or (E_crouaniorum_2c_M_contig4_11895_1)

672. GTP diphosphohydrolase
   GTP + 2 H2O -> GMP + 2 phosphate + 2 H+  (cytosol)
   Genes: (E_crouaniorum_2c_M_contig24_7302_1 and E_crouaniorum_2c_M_contig24_7301_1) or (E_crouaniorum_2c_M_contig24_7301_1) or (E_crouaniorum_2c_M_contig4_11895_1)

673. RXN-14207
   phosphoenolpyruvate + dGDP + H+ -> pyruvate + dGTP  (cytosol)
   Genes: (E_crouaniorum_2c_M_contig35_10723_1) or (E_crouaniorum_2c_M_contig1_83_1) or (E_crouaniorum_2c_M_contig1_728_1) or (E_crouaniorum_2c_M_contig21_6220_1) or (E_crouaniorum_2c_M_contig2_5130_1)

674. dGTPase
   H2O + dGTP -> H+ + triphosphate + 2'-deoxyguanosine  (cytosol)
   Genes: E_crouaniorum_2c_M_contig11_1474_1

675. RXN-14208
   dGTP + 2 H2O -> dGMP + 2 phosphate + 2 H+  (cytosol)
   Genes: (E_crouaniorum_2c_M_contig24_7302_1 and E_crouaniorum_2c_M_contig24_7301_1) or (E_crouaniorum_2c_M_contig24_7301_1) or (E_crouaniorum_2c_M_contig4_11895_1)

676. Nicotinate D-ribonucleotide phosphohydrolase
   β-nicotinate D-ribonucleotide + H2O -> β-D-ribosylnicotinate + phosphate  (cytosol)
   Genes: (E_crouaniorum_2c_M_contig18_4281_1) or (E_crouaniorum_2c_M_contig20_5811_1) or (E_crouaniorum_2c_M_contig6_15572_1) or (E_crouaniorum_2c_M_contig86_17173_1) or (E_crouaniorum_2c_M_contig51_14555_1 and E_crouaniorum_2c_M_contig1_392_1) or (E_crouaniorum_2c_M_contig65_15984_1) or (E_crouaniorum_2c_M_contig1_509_1)

677. 5-amino-4-imidazolecarboxamide phosphoribosyltransferase
   5-amino-4-imidazolecarboxyamide + 5-phospho-α-D-ribose 1-diphosphate -> 5-amino-1-(5-phospho-D-ribosyl)imidazole-4-carboxamide + diphosphate  (cytosol)
   Genes: E_crouaniorum_2c_M_contig31_9775_1

678. RXN-14283
   maltoheptaose + H2O -> maltohexaose + D-glucopyranose  (cytosol)
   Genes: (E_crouaniorum_2c_M_contig10_1061_1) or (E_crouaniorum_2c_M_contig2_4983_1) or (E_crouaniorum_2c_M_contig32_9880_1)

679. Maltodextrin glucosidase (maltohexaose)
   maltohexaose + H2O -> maltopentaose + D-glucopyranose  (cytosol)
   Genes: (E_crouaniorum_2c_M_contig10_1061_1) or (E_crouaniorum_2c_M_contig2_4983_1) or (E_crouaniorum_2c_M_contig32_9880_1)

680. RXN-14341
   a peptide with an internal Lys-Lys bond + H2O -> a peptide with L-lysine-L-lysine at the C-terminal + a peptide  (cytosol)
   Genes: (E_crouaniorum_2c_M_contig1_491_1) or (E_crouaniorum_2c_M_contig11_1475_1) or (E_crouaniorum_2c_M_contig7_16308_1 and E_crouaniorum_2c_M_contig7_16307_1 and E_crouaniorum_2c_M_contig7_16306_1) or (E_crouaniorum_2c_M_contig7_16310_1) or (E_crouaniorum_2c_M_contig66_16061_1) or (E_crouaniorum_2c_M_contig30_9567_1 and E_crouaniorum_2c_M_contig10_1045_1)

681. RXN-14342
   a peptide with an internal L-Lys-L-Arg motif + H2O -> a peptide with lysine-arginine at the C-terminal + a peptide  (cytosol)
   Genes: (E_crouaniorum_2c_M_contig1_491_1) or (E_crouaniorum_2c_M_contig11_1475_1) or (E_crouaniorum_2c_M_contig7_16308_1 and E_crouaniorum_2c_M_contig7_16307_1 and E_crouaniorum_2c_M_contig7_16306_1) or (E_crouaniorum_2c_M_contig7_16310_1) or (E_crouaniorum_2c_M_contig66_16061_1) or (E_crouaniorum_2c_M_contig30_9567_1 and E_crouaniorum_2c_M_contig10_1045_1)

682. RXN-14370
   p-nitrophenyl-α-D-glucuronide + H2O -> H+ + D-glucopyranuronate + 4-nitrophenol  (cytosol)
   Genes: (E_crouaniorum_2c_M_contig29_8686_1) or (E_crouaniorum_2c_M_contig20_5881_1)

683. rxn02265
   preuroporphyrinogen -> uroporphyrinogen-I + H2O  (cytosol)

684. Uroporphyrinogen I carboxy-lyase
   uroporphyrinogen-I + 4 H+ -> coproporphyrinogen I + 4 CO2  (cytosol)
   Genes: (E_crouaniorum_2c_M_contig42_12703_1) or (E_crouaniorum_2c_M_contig25_7494_1) or (E_crouaniorum_2c_M_contig25_7497_1) or (E_crouaniorum_2c_M_contig13_2326_1)

685. RXN-14455
   Cu+ [cytosol] + ATP [cytosol] + H2O [cytosol] -> Cu+ [extracellular] + ADP [cytosol] + phosphate [cytosol] + H+ [cytosol]
   Genes: (E_crouaniorum_2c_M_contig28_8417_1) or (E_crouaniorum_2c_M_contig8_16952_1) or (E_crouaniorum_2c_M_contig12_2058_1) or (E_crouaniorum_2c_M_contig31_9586_1) or (E_crouaniorum_2c_M_contig22_6614_1)

686. RXN-14503
   aldehydo-D-xylose <-> D-xylopyranose  (cytosol)

687. D-xylose:NADP+ 1-oxidoreductase
   D-xylopyranose + NADP+ <-> D-xylono-1,5-lactone + NADPH + H+  (cytosol)
   Genes: (E_crouaniorum_2c_M_contig4_12101_1) or (E_crouaniorum_2c_M_contig9_17444_1) or (E_crouaniorum_2c_M_contig34_10303_1)

688. RXN-22817
   D-Xylf <-> D-xylopyranose  (cytosol)

689. RXN-14549
   S-adenosyl-L-methionine + adenine2142 in 25S rRNA -> N1-methyladenine2142 in 25S rRNA + S-adenosyl-L-homocysteine + H+  (cytosol)
   Genes: E_crouaniorum_2c_M_contig1_181_1

690. RXN-14550
   S-adenosyl-L-methionine + adenine645 in 25S rRNA -> N1-methyladenine645 in 25S rRNA + H+ + S-adenosyl-L-homocysteine  (cytosol)
   Genes: E_crouaniorum_2c_M_contig51_14611_1

691. RXN-14727
   propionamide + H2O -> propanoate + ammonium  (cytosol)
   Genes: (E_crouaniorum_2c_M_contig35_10541_1) or (E_crouaniorum_2c_M_contig1_748_1) or (E_crouaniorum_2c_M_contig9_17478_1)

692. Acetamide amidohydrolase
   H2O + acetamide -> acetate + ammonium  (cytosol)
   Genes: (E_crouaniorum_2c_M_contig35_10541_1) or (E_crouaniorum_2c_M_contig9_17478_1) or (E_crouaniorum_2c_M_contig1_748_1)

693. RXN-14744
   testosterone + 3 a reduced [NADPH-hemoprotein reductase] + 3 dioxygen -> 17β-estradiol + 3 an oxidized [NADPH-hemoprotein reductase] + 4 H2O + formate + H+  (cytosol)
   Genes: E_crouaniorum_2c_M_contig14_2768_1

694. RXN-14746
   androstenedione + 3 a reduced [NADPH-hemoprotein reductase] + 3 dioxygen -> H+ + estrone + 3 an oxidized [NADPH-hemoprotein reductase] + 4 H2O + formate  (cytosol)
   Genes: E_crouaniorum_2c_M_contig14_2768_1

695. RXN-14904
   α-D-ribofuranose <-> β-D-ribofuranose  (cytosol)

696. ribose pyranase
   β-D-ribofuranose <-> aldehydo-D-ribose  (cytosol)

697. RXN-14883
   aldehydo-D-ribose <-> D-ribopyranose  (cytosol)

698. RXN-14906
   ATP + a [protein]-L-threonine -> ADP + a [protein] L-threonine phosphate + H+  (cytosol)
   Genes: (E_crouaniorum_2c_M_contig36_10846_1 and E_crouaniorum_2c_M_contig41_12369_1) or (E_crouaniorum_2c_M_contig23_6852_1 and E_crouaniorum_2c_M_contig23_6851_1 and E_crouaniorum_2c_M_contig33_10154_1) or (E_crouaniorum_2c_M_contig33_10154_1) or (E_crouaniorum_2c_M_contig14_2948_1) or (E_crouaniorum_2c_M_contig20_6036_1) or (E_crouaniorum_2c_M_contig20_5934_1) or (E_crouaniorum_2c_M_contig5_14300_1) or (E_crouaniorum_2c_M_contig7_16241_1 and E_crouaniorum_2c_M_contig7_16242_1) or (E_crouaniorum_2c_M_contig13_2394_1) or (E_crouaniorum_2c_M_contig15_3145_1) or (E_crouaniorum_2c_M_contig2_5082_1) or (E_crouaniorum_2c_M_contig29_8635_1) or (E_crouaniorum_2c_M_contig6_15651_1 and E_crouaniorum_2c_M_contig6_15699_1) or (E_crouaniorum_2c_M_contig12_2168_1) or (E_crouaniorum_2c_M_contig23_6852_1) or (E_crouaniorum_2c_M_contig25_7532_1) or (E_crouaniorum_2c_M_contig18_4276_1) or (E_crouaniorum_2c_M_contig2_5606_1) or (E_crouaniorum_2c_M_contig20_5817_1 and E_crouaniorum_2c_M_contig37_11116_1) or (E_crouaniorum_2c_M_contig11_1721_1) or (E_crouaniorum_2c_M_contig9_17542_1) or (E_crouaniorum_2c_M_contig53_14700_1) or (E_crouaniorum_2c_M_contig5_14324_1) or (E_crouaniorum_2c_M_contig13_2299_1) or (E_crouaniorum_2c_M_contig24_7393_1)

699. RXN0-1241
   S-adenosyl-L-methionine + a [release factor]-L-glutamine -> a [release factor]-N5-methyl-L-glutamine + S-adenosyl-L-homocysteine + H+  (cytosol)
   Genes: (E_crouaniorum_2c_M_contig35_10673_1) or (E_crouaniorum_2c_M_contig14_2691_1) or (E_crouaniorum_2c_M_contig45_13092_1) or (E_crouaniorum_2c_M_contig1_250_1) or (E_crouaniorum_2c_M_contig29_8466_1)

700. D-aminoacyl-tRNA deacylase
   a D-aminoacyl-[tRNA] + H2O -> an uncharged tRNA + H+ + a D-amino acid  (cytosol)
   Genes: (E_crouaniorum_2c_M_contig2_5290_1) or (E_crouaniorum_2c_M_contig19_4692_1)

701. RXN-15120
   S-adenosyl-L-methionine + an N-terminal-(A/S/P)PK-[protein] -> S-adenosyl-L-homocysteine + an N-terminal-N-methyl-(A/S/P)PK-[protein] + H+  (cytosol)
   Genes: E_crouaniorum_2c_M_contig18_4121_1

702. RXN-15306
   S-adenosyl-L-methionine + 2,7-dihydroxy-5-methyl-1-naphthoate -> S-adenosyl-L-homocysteine + 2-hydroxy-7-methoxy-5-methyl-1-naphthoate + H+  (cytosol)
   Genes: (E_crouaniorum_2c_M_contig6_15267_1) or (E_crouaniorum_2c_M_contig23_6890_1)

703. alpha-D-Glucose 6-phosphate phosphohydrolase
   α-D-glucose 6-phosphate + H2O -> α-D-glucopyranose + phosphate  (cytosol)
   Genes: E_crouaniorum_2c_M_contig21_6333_1

704. (1->4)-alpha-D-glucan:(1->4)-alpha-D-glucan 4-alpha-D-glycosyltransferase
   a long-linear α-D-glucan + α-D-glucopyranose <-> 2 a short 1,4-α-D-glucan  (cytosol)
   Genes: E_crouaniorum_2c_M_contig36_10960_1 and E_crouaniorum_2c_M_contig36_10959_1

705. RXN-15565
   an [E1 ubiquitin-activating enzyme]-S-ubiquitinyl-L-cysteine + an N-terminal amino acyl-[protein] -> an N-terminal-monoubiquitinyl-[protein] + an [E1 ubiquitin-activating enzyme]-L-cysteine + H+  (cytosol)
   Genes: (E_crouaniorum_2c_M_contig32_9863_1) or (E_crouaniorum_2c_M_contig45_13092_1) or (E_crouaniorum_2c_M_contig42_12523_1) or (E_crouaniorum_2c_M_contig32_9863_1 and E_crouaniorum_2c_M_contig45_13092_1)

706. RXN-16302
   an [E1 ubiquitin-activating enzyme]-S-ubiquitinyl-L-cysteine + a [protein]-L-lysine <-> a [protein]-N6-monoubiquitinyl-L-lysine + an [E1 ubiquitin-activating enzyme]-L-cysteine + H+  (cytosol)
   Genes: (E_crouaniorum_2c_M_contig4_11603_1) or (E_crouaniorum_2c_M_contig9_17507_1) or (E_crouaniorum_2c_M_contig2_5465_1)

707. isopeptidase
   a [protein]-N6-monoubiquitinyl-L-lysine + H2O -> a [protein]-L-lysine + a [ubiquitin] C-terminal glycine  (cytosol)
   Genes: (E_crouaniorum_2c_M_contig22_6698_1) or (E_crouaniorum_2c_M_contig4_11719_1) or (E_crouaniorum_2c_M_contig20_5763_1) or (E_crouaniorum_2c_M_contig7_16407_1) or (E_crouaniorum_2c_M_contig78_16712_1) or (E_crouaniorum_2c_M_contig12_2152_1) or (E_crouaniorum_2c_M_contig6_15239_1) or (E_crouaniorum_2c_M_contig2_4988_1) or (E_crouaniorum_2c_M_contig7_16170_1) or (E_crouaniorum_2c_M_contig1_18_1) or (E_crouaniorum_2c_M_contig126_2234_1) or (E_crouaniorum_2c_M_contig18_4229_1) or (E_crouaniorum_2c_M_contig5_13846_1) or (E_crouaniorum_2c_M_contig1_541_1) or (E_crouaniorum_2c_M_contig9_17401_1) or (E_crouaniorum_2c_M_contig54_14774_1) or (E_crouaniorum_2c_M_contig21_6387_1) or (E_crouaniorum_2c_M_contig33_10129_1) or (E_crouaniorum_2c_M_contig23_7089_1) or (E_crouaniorum_2c_M_contig1_536_1) or (E_crouaniorum_2c_M_contig9_17395_1) or (E_crouaniorum_2c_M_contig35_10686_1) or (E_crouaniorum_2c_M_contig47_13432_1) or (E_crouaniorum_2c_M_contig21_6166_1) or (E_crouaniorum_2c_M_contig20_5765_1) or (E_crouaniorum_2c_M_contig6_15224_1) or (E_crouaniorum_2c_M_contig1_465_1) or (E_crouaniorum_2c_M_contig5_13860_1) or (E_crouaniorum_2c_M_contig11_1564_1) or (E_crouaniorum_2c_M_contig4_12154_1) or (E_crouaniorum_2c_M_contig12_2028_1) or (E_crouaniorum_2c_M_contig7_16405_1) or (E_crouaniorum_2c_M_contig5_13896_1) or (E_crouaniorum_2c_M_contig4_11907_1) or (E_crouaniorum_2c_M_contig2_5385_1) or (E_crouaniorum_2c_M_contig5_14123_1) or (E_crouaniorum_2c_M_contig7_16406_1) or (E_crouaniorum_2c_M_contig27_8066_1) or (E_crouaniorum_2c_M_contig5_13871_1 and E_crouaniorum_2c_M_contig9_17361_1) or (E_crouaniorum_2c_M_contig17_3821_1) or (E_crouaniorum_2c_M_contig13_2390_1 and E_crouaniorum_2c_M_contig13_2391_1) or (E_crouaniorum_2c_M_contig28_8369_1) or (E_crouaniorum_2c_M_contig32_9878_1) or (E_crouaniorum_2c_M_contig5_14029_1) or (E_crouaniorum_2c_M_contig9_17527_1) or (E_crouaniorum_2c_M_contig48_13555_1) or (E_crouaniorum_2c_M_contig46_13162_1) or (E_crouaniorum_2c_M_contig16_3524_1) or (E_crouaniorum_2c_M_contig27_7987_1) or (E_crouaniorum_2c_M_contig29_8529_1) or (E_crouaniorum_2c_M_contig11_1689_1) or (E_crouaniorum_2c_M_contig53_14724_1) or (E_crouaniorum_2c_M_contig7_16296_1) or (E_crouaniorum_2c_M_contig9_17201_1) or (E_crouaniorum_2c_M_contig16_3398_1) or (E_crouaniorum_2c_M_contig2_5076_1) or (E_crouaniorum_2c_M_contig26_7862_1) or (E_crouaniorum_2c_M_contig8_16822_1) or (E_crouaniorum_2c_M_contig5_14313_1 and E_crouaniorum_2c_M_contig5_14312_1) or (E_crouaniorum_2c_M_contig82_17127_1) or (E_crouaniorum_2c_M_contig32_9922_1) or (E_crouaniorum_2c_M_contig32_9890_1) or (E_crouaniorum_2c_M_contig5_13871_1) or (E_crouaniorum_2c_M_contig61_15861_1) or (E_crouaniorum_2c_M_contig7_16391_1) or (E_crouaniorum_2c_M_contig9_17361_1) or (E_crouaniorum_2c_M_contig61_15862_1) or (E_crouaniorum_2c_M_contig13_2390_1) or (E_crouaniorum_2c_M_contig21_6335_1 and E_crouaniorum_2c_M_contig26_7893_1) or (E_crouaniorum_2c_M_contig23_6895_1) or (E_crouaniorum_2c_M_contig14_2740_1) or (E_crouaniorum_2c_M_contig42_12592_1) or (E_crouaniorum_2c_M_contig1_135_1) or (E_crouaniorum_2c_M_contig22_6698_1 and E_crouaniorum_2c_M_contig11_1564_1) or (E_crouaniorum_2c_M_contig7_16406_1 and E_crouaniorum_2c_M_contig7_16407_1) or (E_crouaniorum_2c_M_contig32_9922_1 and E_crouaniorum_2c_M_contig32_9890_1) or (E_crouaniorum_2c_M_contig42_12731_1) or (E_crouaniorum_2c_M_contig10_1062_1) or (E_crouaniorum_2c_M_contig9_17308_1) or (E_crouaniorum_2c_M_contig25_7721_1) or (E_crouaniorum_2c_M_contig18_4280_1) or (E_crouaniorum_2c_M_contig13_2391_1) or (E_crouaniorum_2c_M_contig1_832_1) or (E_crouaniorum_2c_M_contig20_5861_1) or (E_crouaniorum_2c_M_contig9_17309_1 and E_crouaniorum_2c_M_contig9_17308_1) or (E_crouaniorum_2c_M_contig9_17527_1 and E_crouaniorum_2c_M_contig10_1236_1) or (E_crouaniorum_2c_M_contig5_14023_1) or (E_crouaniorum_2c_M_contig10_1238_1) or (E_crouaniorum_2c_M_contig11_1628_1) or (E_crouaniorum_2c_M_contig51_14628_1) or (E_crouaniorum_2c_M_contig4_11910_1) or (E_crouaniorum_2c_M_contig2_5584_1) or (E_crouaniorum_2c_M_contig4_12066_1) or (E_crouaniorum_2c_M_contig2_5709_1) or (E_crouaniorum_2c_M_contig21_6121_1) or (E_crouaniorum_2c_M_contig9_17309_1 and E_crouaniorum_2c_M_contig7_16391_1 and E_crouaniorum_2c_M_contig9_17308_1) or (E_crouaniorum_2c_M_contig22_6465_1) or (E_crouaniorum_2c_M_contig3_9025_1) or (E_crouaniorum_2c_M_contig5_14020_1) or (E_crouaniorum_2c_M_contig9_17309_1) or (E_crouaniorum_2c_M_contig21_6335_1) or (E_crouaniorum_2c_M_contig5_14312_1) or (E_crouaniorum_2c_M_contig5_14140_1) or (E_crouaniorum_2c_M_contig10_1364_1) or (E_crouaniorum_2c_M_contig4_12054_1) or (E_crouaniorum_2c_M_contig4_12204_1) or (E_crouaniorum_2c_M_contig5_14030_1) or (E_crouaniorum_2c_M_contig67_16108_1)

708. 2.3.2.13-RXN
   a [protein]-L-glutamine + a [protein]-L-lysine -> a protein with an N6-(γ-glutamyl)-L-lysine crosslink + ammonium  (cytosol)
   Genes: (E_crouaniorum_2c_M_contig6_15638_1) or (E_crouaniorum_2c_M_contig4_11792_1) or (E_crouaniorum_2c_M_contig66_16038_1)

709. RXN-17631
   methylglyoxal + a [protein]-L-lysine -> an N6-(1-hydroxy-2-oxopropyl)-[protein]-L-lysine + H+  (cytosol)

710. RXN-17632
   an N6-(1-hydroxy-2-oxopropyl)-[protein]-L-lysine + H2O -> a [protein]-L-lysine + (R)-lactate  (cytosol)
   Genes: (E_crouaniorum_2c_M_contig23_7053_1) or (E_crouaniorum_2c_M_contig10_1137_1) or (E_crouaniorum_2c_M_contig12_2054_1)

711. RXN-19355
   an [E2 ubiquitin-conjugating enzyme]-S-ubiquitinyl-L-cysteine + a [protein]-L-lysine -> an [E2 ubiquitin-conjugating enzyme]-L-cysteine + a [protein]-N6-monoubiquitinyl-L-lysine + H+  (cytosol)
   Genes: (E_crouaniorum_2c_M_contig9_17521_1) or (E_crouaniorum_2c_M_contig6_15226_1) or (E_crouaniorum_2c_M_contig30_9507_1) or (E_crouaniorum_2c_M_contig9_17345_1) or (E_crouaniorum_2c_M_contig2_5576_1) or (E_crouaniorum_2c_M_contig3_9287_1) or (E_crouaniorum_2c_M_contig24_7267_1) or (E_crouaniorum_2c_M_contig18_4202_1) or (E_crouaniorum_2c_M_contig48_13615_1) or (E_crouaniorum_2c_M_contig50_14415_1) or (E_crouaniorum_2c_M_contig30_9477_1 and E_crouaniorum_2c_M_contig30_9467_1 and E_crouaniorum_2c_M_contig30_9468_1) or (E_crouaniorum_2c_M_contig5_13950_1) or (E_crouaniorum_2c_M_contig1_828_1 and E_crouaniorum_2c_M_contig36_10862_1) or (E_crouaniorum_2c_M_contig30_9507_1 and E_crouaniorum_2c_M_contig10_1079_1 and E_crouaniorum_2c_M_contig9_17345_1) or (E_crouaniorum_2c_M_contig5_13954_1) or (E_crouaniorum_2c_M_contig30_9507_1 and E_crouaniorum_2c_M_contig9_17345_1) or (E_crouaniorum_2c_M_contig16_3550_1) or (E_crouaniorum_2c_M_contig23_6861_1)

712. Fe(III):ascorbate oxidorectuctase (electron-translocating)
   L-ascorbate [cytosol] + Fe3+ [extracellular] -> monodehydroascorbate radical [cytosol] + Fe2+ [extracellular]
   Genes: (E_crouaniorum_2c_M_contig19_4606_1) or (E_crouaniorum_2c_M_contig19_4598_1)

713. RXN-15703
   pseudouridine 5'-phosphate + H2O -> pseudouridine + phosphate  (cytosol)
   Genes: (E_crouaniorum_2c_M_contig19_4736_1) or (E_crouaniorum_2c_M_contig27_8101_1)

714. RXN-15842
   S-adenosyl-L-methionine + a guanine1575 in 18S tRNA -> S-adenosyl-L-homocysteine + an N7-methylguanine1575 in 18S rRNA  (cytosol)
   Genes: (E_crouaniorum_2c_M_contig11_1507_1) or (E_crouaniorum_2c_M_contig18_4202_1) or (E_crouaniorum_2c_M_contig2_5675_1) or (E_crouaniorum_2c_M_contig5_13954_1)

715. RXN-15843
   S-adenosyl-L-methionine + a cytosine2870 in 25S rRNA -> S-adenosyl-L-homocysteine + a 5-methylcytosine2870 in 25S rRNA + H+  (cytosol)
   Genes: (E_crouaniorum_2c_M_contig17_3695_1 and E_crouaniorum_2c_M_contig28_8422_1) or (E_crouaniorum_2c_M_contig28_8422_1) or (E_crouaniorum_2c_M_contig17_3695_1) or (E_crouaniorum_2c_M_contig6_15250_1) or (E_crouaniorum_2c_M_contig16_3564_1) or (E_crouaniorum_2c_M_contig9_17656_1)

716. RXN-15844
   S-adenosyl-L-methionine + a cytosine2278 in 25S rRNA -> S-adenosyl-L-homocysteine + a 5-methylcytosine2278 in 25S rRNA + H+  (cytosol)
   Genes: E_crouaniorum_2c_M_contig4_11716_1

717. 16S rRNA (uracil1498-N3)-methyltransferase
   S-adenosyl-L-methionine + a uracil2634 in 25S rRNA -> S-adenosyl-L-homocysteine + an N3-methyluracil2634 in 25S rRNA + H+  (cytosol)
   Genes: (E_crouaniorum_2c_M_contig9_17551_1) or (E_crouaniorum_2c_M_contig51_14565_1) or (E_crouaniorum_2c_M_contig11_1495_1) or (E_crouaniorum_2c_M_contig12_1920_1) or (E_crouaniorum_2c_M_contig2_5033_1)

718. RXN-16001
   L-allo-threonine + NADP+ -> aminoacetone + CO2 + NADPH  (cytosol)
   Genes: E_crouaniorum_2c_M_contig2_5439_1

719. RXN-16027
   UDP-α-D-galactose + 1-oleoyl-2-palmitoyl-sn-glycerol <-> 1-18:1-2-16:0-monogalactosyldiacylglycerol + UDP + H+  (cytosol)
   Genes: (E_crouaniorum_2c_M_contig48_13561_1) or (E_crouaniorum_2c_M_contig12_1981_1) or (E_crouaniorum_2c_M_contig31_9597_1) or (E_crouaniorum_2c_M_contig48_13596_1)

720. RXN-1603
   a 2-acylglycerol -> a 1-monoglyceride  (cytosol)

721. RXN-16030
   1-stearoyl-2-palmitoyl-sn-glycerol 3-phosphate + H2O <-> 1-stearoyl-2-palmitoyl-sn-glycerol + phosphate  (cytosol)
   Genes: (E_crouaniorum_2c_M_contig5_14264_1) or (E_crouaniorum_2c_M_contig1_885_1 and E_crouaniorum_2c_M_contig6_15303_1) or (E_crouaniorum_2c_M_contig1_316_1) or (E_crouaniorum_2c_M_contig1_885_1) or (E_crouaniorum_2c_M_contig6_15303_1) or (E_crouaniorum_2c_M_contig27_8068_1) or (E_crouaniorum_2c_M_contig16_3398_1) or (E_crouaniorum_2c_M_contig6_15395_1)

722. RXN-16053
   a [glycerolipid]-palmitate + dioxygen + 2 a reduced ferredoxin [iron-sulfur] cluster + 2 H+ -> a [glycerolipid]-(3E)-hexadec-3-enoate + 2 H2O + 2 an oxidized ferredoxin [iron-sulfur] cluster  (cytosol)
   Genes: (E_crouaniorum_2c_M_contig39_11428_1) or (E_crouaniorum_2c_M_contig44_12933_1)

723. 2-lysophosphatidylcholine acylhydrolase
   a 1-lysophosphatidylcholine + H2O -> a carboxylate + sn-glycero-3-phosphocholine + H+  (cytosol)
   Genes: (E_crouaniorum_2c_M_contig27_7998_1) or (E_crouaniorum_2c_M_contig2_5503_1) or (E_crouaniorum_2c_M_contig4_11744_1) or (E_crouaniorum_2c_M_contig1_698_1)

724. RXN-16226
   a [sulfatase]-L-cysteine + dioxygen + 2 a thiol -> a [sulfatase]-3-oxo-L-alanine + hydrogen sulfide + H2O + a disulfide  (cytosol)
   Genes: (E_crouaniorum_2c_M_contig12_2130_1) or (E_crouaniorum_2c_M_contig6_15553_1)

725. RXN-16261
   a 1-phosphatidyl-1D-myo-inositol + H2O -> a 1,2-diacyl-sn-glycerol + 1D-myo-inositol 1-monophosphate + H+  (cytosol)
   Genes: (E_crouaniorum_2c_M_contig12_1997_1) or (E_crouaniorum_2c_M_contig42_12721_1) or (E_crouaniorum_2c_M_contig2_5605_1)